A KEGG organism pathway
Organism: Collinsella sp. zg1085 (Prokaryotes > Bacteria > Actinomycetota > Collinsella)
Genes are placed on KEGG's reference pathway by orthology. The organism may not use every step.

Interactions and regulation (reference wiring, genes placed by orthology)
KPC83_05650 [desK] activates KPC83_05655 [desR] by phosphorylation.
KPC83_05830 [vanSC] activates KPC83_05835 [vanRC] by phosphorylation.

Genes
KPC83_01320: trypsin-like peptidase domain-containing protein [K08372; EC 3.4.21.-]
KPC83_00005: ATP-binding protein [K02313]
dltA (KPC83_01770): D-alanine--poly(phosphoribitol) ligase subunit DltA [K03367; EC 6.1.1.13]
dltB (KPC83_01775): D-alanyl-lipoteichoic acid biosynthesis protein DltB [K03739]
dltC (KPC83_01780): D-alanine--poly(phosphoribitol) ligase subunit DltC [K14188; EC 6.1.1.13]
dltD (KPC83_01790): D-alanyl-lipoteichoic acid biosynthesis protein DltD [K03740]
KPC83_05830: HAMP domain-containing histidine kinase [K18350; EC 2.7.13.3]
KPC83_05835: response regulator transcription factor [K18349]
KPC83_05650: hypothetical protein [K07778; EC 2.7.13.3]
KPC83_05655: response regulator transcription factor [K07693]
cpaB (KPC83_06445): Flp pilus assembly protein CpaB [K02279]
KPC83_06435: CpaF family protein [K02283; EC 7.4.2.8]
KPC83_01310: glutamine synthetase family protein [K01915; EC 6.3.1.2]
KPC83_01455: glutamine synthetase III [K01915; EC 6.3.1.2]
KPC83_04785: thiolase family protein [K00626; EC 2.3.1.9]

Name of this pathway: Two-component system - Collinsella sp. zg1085
KEGG pathway coll02020
Class: Environmental Information Processing > Signal transduction
